Organism: Parasedimentitalea marina W43, genome GCF_004006175.1 (Alphaproteobacteria); 2 of 2 orthologous groups of one pathway present.

- AdhE, Succinate-semialdehyde dehydrogenase (COG1012; EC 1.2.1.16): EBB79_RS00065 (WP_127750817.1, 485 aa), EBB79_RS00455 (WP_127746951.1, 503 aa), EBB79_RS00625 (WP_127746982.1, 490 aa), EBB79_RS03800 (WP_127747657.1, 460 aa), EBB79_RS05280 (WP_127747926.1, 482 aa), EBB79_RS05795 (WP_127748018.1, 483 aa), EBB79_RS07180 (WP_127748266.1, 461 aa), EBB79_RS11075 (WP_127748950.1, 503 aa), EBB79_RS11245 (WP_127748983.1, 488 aa), EBB79_RS13700 (WP_127749407.1, 485 aa), EBB79_RS14130 (WP_127749484.1, 469 aa), EBB79_RS15075 (WP_127749655.1, 499 aa), EBB79_RS17560 (WP_127750137.1, 679 aa), EBB79_RS18985 (WP_127750387.1, 778 aa), EBB79_RS19120 (WP_127750413.1, 479 aa), EBB79_RS21140 (WP_202977631.1, 501 aa), EBB79_RS22200 (WP_127751228.1, 493 aa), EBB79_RS22650 (WP_127751314.1, 498 aa), EBB79_RS22975 (WP_127751372.1, 494 aa)
  (1) succinate semialdehyde + NADP(+) + H2O = succinate + NADPH + 2 H(+). (2) succinate semialdehyde + NAD(+) + H2O = succinate + NADH + 2 H(+)
- PutA, Proline dehydrogenase (COG0506; EC 1.5.5.2): EBB79_RS13245 (WP_127749327.1, 1138 aa)
  L-proline + a quinone = (S)-1-pyrroline-5-carboxylate + a quinol + H(+)

Pathway or system: Proline degradation.
